Entner-Doudoroff pathway in Luteimonas terrae

Class: Carbohydrate metabolism. Proteins placed by automatic annotation (unreviewed entries).

Member: phosphogluconate dehydratase (EC 4.2.1.12). Genes: edd (E2F49_04940, A0A4R5UDK6)
  6-phospho-D-gluconate = 2-dehydro-3-deoxy-6-phospho-D-gluconate + H2O [RHEA:17277]
